# Predicted complex DCLRE1C-JAKMIP1-PRKAA1-PRKAA2 and others
Organism: Homo sapiens
Complex Portal accession: CPX-25179

Components:
1. PRKAB2 (5'-AMP-activated protein kinase subunit beta-2, UniProt O43741)
2. PRKAG1 (5'-AMP-activated protein kinase subunit gamma-1, UniProt P54619)
3. PRKAA2 (5'-AMP-activated protein kinase catalytic subunit alpha-2, UniProt P54646)
4. PRKAA1 (5'-AMP-activated protein kinase catalytic subunit alpha-1, UniProt Q13131)
5. RFESD (Rieske domain-containing protein, UniProt Q8TAC1)
6. JAKMIP1 (Janus kinase and microtubule-interacting protein 1, UniProt Q96N16)
7. DCLRE1C (Protein artemis, UniProt Q96SD1)
8. PRKAG3 (5'-AMP-activated protein kinase subunit gamma-3, UniProt Q9UGI9)
9. PRKAG2 (5'-AMP-activated protein kinase subunit gamma-2, UniProt Q9UGJ0)
10. PRKAB1 (5'-AMP-activated protein kinase subunit beta-1, UniProt Q9Y478)

hu.MAP: huMAP3_12203.1
Evidence: machine learning method evidence used in automatic assertion (ECO:0008004)